Organism: Fragaria vesca
Source: MapMan bin assignment (PLAZA 5.0)

Genes assigned to this bin (1):
- FvH4_3g08000

MapMan bin: Cytoskeleton organisation > microtubular network > microtubule dynamics > cortical microtubule organisation > regulatory protein (IPGA)
Identifier: 20.1.5.4.3
Parent bin: Cytoskeleton organisation > microtubular network > microtubule dynamics > cortical microtubule organisation
